Organism: Oryza sativa ssp. indica
Source: MapMan bin assignment (PLAZA 5.0)

Kinase component beta-AURORA (1):
OsR498G0307101900.01

Component INCENP/WYRD (3):
OsR498G0917683100.01, OsR498G0917682900.01, OsR498G0816363100.01

Component BORR (2):
OsR498G0510843200.01, OsR498G0815665600.01

MapMan bin: Cell cycle organisation > mitosis and meiosis > chromosome segregation > centromere assembly and maintenance > chromosome passenger complex (CPC)
Identifier: 13.3.2.2.1
Parent bin: Cell cycle organisation > mitosis and meiosis > chromosome segregation > centromere assembly and maintenance
Child terms with annotated genes: Cell cycle organisation > mitosis and meiosis > chromosome segregation > centromere assembly and maintenance > chromosome passenger complex (CPC) > kinase component beta-AURORA (1); Cell cycle organisation > mitosis and meiosis > chromosome segregation > centromere assembly and maintenance > chromosome passenger complex (CPC) > component INCENP/WYRD (3); Cell cycle organisation > mitosis and meiosis > chromosome segregation > centromere assembly and maintenance > chromosome passenger complex (CPC) > component BORR (2)
